# SapurV1A.0105s0160 targets (part 2 of 2)

Organism: Salix purpurea
Source: PlantRegMap
Method: promoter scan with the factor's binding motif, no further support

Genes with the motif in their promoter, continued:
SapurV1A.2038s0010, SapurV1A.0178s0130, SapurV1A.2707s0010, SapurV1A.0478s0030, SapurV1A.0076s0590, SapurV1A.0425s0250, SapurV1A.0550s0300, SapurV1A.0468s0210, SapurV1A.0673s0090, SapurV1A.0511s0110, SapurV1A.0284s0050, SapurV1A.0994s0020, SapurV1A.0988s0090, SapurV1A.0696s0060, SapurV1A.1383s0130, SapurV1A.0127s0130, SapurV1A.0817s0070, SapurV1A.1897s0070, SapurV1A.0449s0120, SapurV1A.0575s0050, SapurV1A.0021s0320, SapurV1A.0096s0250, SapurV1A.0063s0460, SapurV1A.0009s0880, SapurV1A.1502s0010,
SapurV1A.0162s0450, SapurV1A.1319s0040, SapurV1A.1207s0010, SapurV1A.1129s0040, SapurV1A.0149s0160, SapurV1A.0570s0010, SapurV1A.0451s0250, SapurV1A.0370s0030, SapurV1A.0004s1280, SapurV1A.0662s0190, SapurV1A.0670s0140, SapurV1A.0009s0060, SapurV1A.0169s0240, SapurV1A.0909s0120, SapurV1A.1636s0050, SapurV1A.0027s0390, SapurV1A.0475s0120, SapurV1A.0005s0590, SapurV1A.0668s0060, SapurV1A.0162s0310, SapurV1A.0093s0630, SapurV1A.1996s0020, SapurV1A.0415s0220, SapurV1A.0289s0380, SapurV1A.0861s0160,
SapurV1A.0490s0080, SapurV1A.1069s0070, SapurV1A.0445s0160, SapurV1A.0278s0160, SapurV1A.0166s0230, SapurV1A.0826s0010, SapurV1A.0632s0120, SapurV1A.0447s0170, SapurV1A.0481s0020, SapurV1A.0052s0020, SapurV1A.0901s0080, SapurV1A.0105s0340, SapurV1A.0988s0080, SapurV1A.2188s0030, SapurV1A.0170s0130, SapurV1A.0072s0030, SapurV1A.0523s0020, SapurV1A.0917s0120, SapurV1A.1212s0160, SapurV1A.0136s0030, SapurV1A.0871s0010, SapurV1A.1218s0060, SapurV1A.0487s0100, SapurV1A.0161s0040, SapurV1A.1224s0010,
SapurV1A.1145s0070, SapurV1A.1530s0040, SapurV1A.0168s0380, SapurV1A.0531s0180, SapurV1A.0213s0410, SapurV1A.0471s0040, SapurV1A.1041s0010, SapurV1A.0695s0020, SapurV1A.0193s0060, SapurV1A.0019s1150, SapurV1A.1545s0070, SapurV1A.0314s0040, SapurV1A.1641s0030, SapurV1A.1759s0010, SapurV1A.0174s0210, SapurV1A.0672s0180, SapurV1A.0081s0140, SapurV1A.1092s0040, SapurV1A.0192s0230, SapurV1A.1551s0050, SapurV1A.0040s0050, SapurV1A.0014s0210, SapurV1A.0057s0430, SapurV1A.0110s0290, SapurV1A.0003s0120,
SapurV1A.0058s0010, SapurV1A.0522s0130, SapurV1A.0323s0170, SapurV1A.1051s0030, SapurV1A.0093s0290, SapurV1A.0309s0080, SapurV1A.0204s0170, SapurV1A.0058s0470, SapurV1A.1326s0040, SapurV1A.0515s0010, SapurV1A.0044s0030, SapurV1A.0091s0380, SapurV1A.0044s0040, SapurV1A.0291s0200, SapurV1A.0374s0220, SapurV1A.1672s0010, SapurV1A.2502s0020, SapurV1A.0464s0230, SapurV1A.0368s0390, SapurV1A.0086s0090, SapurV1A.0041s0820, SapurV1A.1519s0010, SapurV1A.0587s0160, SapurV1A.0006s1190, SapurV1A.0167s0260,
SapurV1A.3102s0030, SapurV1A.0539s0220, SapurV1A.0722s0080, SapurV1A.0001s2000, SapurV1A.0307s0160, SapurV1A.0136s0120, SapurV1A.0402s0190, SapurV1A.0389s0150, SapurV1A.0382s0210, SapurV1A.0422s0240, SapurV1A.0037s0220, SapurV1A.0792s0020, SapurV1A.0856s0090, SapurV1A.0329s0180, SapurV1A.0862s0140, SapurV1A.0492s0160, SapurV1A.2841s0030, SapurV1A.0281s0120, SapurV1A.0093s0340, SapurV1A.0933s0120, SapurV1A.0989s0010, SapurV1A.1881s0030, SapurV1A.0330s0220, SapurV1A.0021s0590, SapurV1A.1156s0010,
SapurV1A.0422s0220, SapurV1A.0860s0150, SapurV1A.0690s0100, SapurV1A.0015s0590, SapurV1A.1468s0010, SapurV1A.4021s0020, SapurV1A.0168s0050, SapurV1A.0200s0010, SapurV1A.0044s0470, SapurV1A.0174s0060, SapurV1A.0310s0230, SapurV1A.1218s0050, SapurV1A.0243s0150, SapurV1A.0996s0050, SapurV1A.0803s0060, SapurV1A.0352s0170, SapurV1A.0523s0240, SapurV1A.0374s0300, SapurV1A.0468s0050, SapurV1A.0038s0250, SapurV1A.0005s0660, SapurV1A.1292s0030, SapurV1A.0543s0260, SapurV1A.0149s0370, SapurV1A.0310s0040,
SapurV1A.0978s0070, SapurV1A.0172s0050, SapurV1A.0923s0070, SapurV1A.0275s0090, SapurV1A.0047s0060, SapurV1A.0223s0190, SapurV1A.0001s0580, SapurV1A.0157s0010, SapurV1A.0647s0100, SapurV1A.0520s0100, SapurV1A.1617s0100, SapurV1A.2420s0010, SapurV1A.0105s0300, SapurV1A.0619s0160, SapurV1A.0102s0330, SapurV1A.0121s0070, SapurV1A.1149s0010, SapurV1A.0760s0010, SapurV1A.0002s0270, SapurV1A.0766s0080, SapurV1A.0463s0160, SapurV1A.0761s0100, SapurV1A.0030s0230, SapurV1A.0370s0110, SapurV1A.0571s0130,
SapurV1A.0171s0340, SapurV1A.0001s0770, SapurV1A.4898s0010, SapurV1A.0783s0070, SapurV1A.0681s0050, SapurV1A.0042s0450, SapurV1A.0869s0200, SapurV1A.0377s0140, SapurV1A.0957s0140, SapurV1A.1271s0070, SapurV1A.0502s0030, SapurV1A.0347s0110, SapurV1A.0055s0340, SapurV1A.1699s0040, SapurV1A.1555s0030, SapurV1A.0614s0140, SapurV1A.3218s0010, SapurV1A.0236s0520, SapurV1A.0903s0060, SapurV1A.0154s0130, SapurV1A.0115s0370, SapurV1A.0064s0460, SapurV1A.3891s0010, SapurV1A.0219s0440, SapurV1A.0811s0060,
SapurV1A.0759s0090, SapurV1A.0005s0130, SapurV1A.0011s0260, SapurV1A.0561s0270, SapurV1A.0134s0020, SapurV1A.1952s0030, SapurV1A.0059s0360, SapurV1A.0520s0090, SapurV1A.0411s0260, SapurV1A.0009s0120, SapurV1A.0018s0910, SapurV1A.0321s0210, SapurV1A.0023s0100, SapurV1A.0005s1070, SapurV1A.0017s0800, SapurV1A.0996s0070, SapurV1A.0072s0620, SapurV1A.1271s0040, SapurV1A.0451s0150, SapurV1A.0463s0150, SapurV1A.0894s0010, SapurV1A.0398s0300, SapurV1A.1588s0020, SapurV1A.0001s1350, SapurV1A.1355s0090,
SapurV1A.1363s0040, SapurV1A.0237s0280, SapurV1A.0182s0090, SapurV1A.4162s0010, SapurV1A.0735s0030, SapurV1A.0018s0200, SapurV1A.0019s0770, SapurV1A.1162s0060, SapurV1A.1296s0040, SapurV1A.2621s0020, SapurV1A.0151s0070, SapurV1A.0163s0390, SapurV1A.0072s0010, SapurV1A.5053s0010, SapurV1A.0477s0150, SapurV1A.0140s0070, SapurV1A.0379s0310, SapurV1A.0348s0040, SapurV1A.1069s0080, SapurV1A.0661s0130, SapurV1A.0039s0250, SapurV1A.0618s0160, SapurV1A.0205s0370, SapurV1A.0483s0120, SapurV1A.0007s0350,
SapurV1A.0010s0470, SapurV1A.0212s0040, SapurV1A.0430s0170, SapurV1A.0401s0070, SapurV1A.0180s0040, SapurV1A.0060s0670, SapurV1A.0006s0310, SapurV1A.3753s0040, SapurV1A.0136s0390, SapurV1A.0846s0160, SapurV1A.0008s0580, SapurV1A.2234s0040, SapurV1A.0822s0080, SapurV1A.0055s0040, SapurV1A.0387s0170, SapurV1A.0098s0500, SapurV1A.1209s0110, SapurV1A.0187s0400, SapurV1A.1070s0080, SapurV1A.0021s0770, SapurV1A.1323s0040, SapurV1A.0057s0580, SapurV1A.0039s0260, SapurV1A.1578s0010, SapurV1A.2376s0030,
SapurV1A.2860s0020, SapurV1A.0045s0270, SapurV1A.2512s0010, SapurV1A.2658s0010, SapurV1A.0124s0140, SapurV1A.0037s0030, SapurV1A.0009s0700, SapurV1A.1182s0010, SapurV1A.1387s0070, SapurV1A.0037s0300, SapurV1A.0245s0170, SapurV1A.0058s0270, SapurV1A.0021s0970, SapurV1A.1759s0030, SapurV1A.0683s0010, SapurV1A.0052s0770, SapurV1A.0298s0300, SapurV1A.1469s0030, SapurV1A.2041s0030, SapurV1A.0001s2180, SapurV1A.0216s0060, SapurV1A.0675s0140, SapurV1A.0829s0170, SapurV1A.1868s0020, SapurV1A.0127s0220,
SapurV1A.0436s0040, SapurV1A.3788s0010, SapurV1A.0077s0410, SapurV1A.0064s0370, SapurV1A.1416s0020, SapurV1A.0299s0350, SapurV1A.1296s0060, SapurV1A.0011s0610, SapurV1A.0045s0030, SapurV1A.0659s0130, SapurV1A.0001s0100, SapurV1A.0009s0160, SapurV1A.0348s0220, SapurV1A.0253s0190, SapurV1A.0566s0020, SapurV1A.0550s0010, SapurV1A.0048s0520, SapurV1A.0276s0240, SapurV1A.2604s0010, SapurV1A.0153s0340, SapurV1A.0104s0030, SapurV1A.0208s0370, SapurV1A.0602s0190, SapurV1A.0587s0200, SapurV1A.0289s0330,
SapurV1A.0817s0020, SapurV1A.0943s0070, SapurV1A.3517s0020, SapurV1A.4653s0010, SapurV1A.0117s0160, SapurV1A.0312s0240, SapurV1A.0266s0400, SapurV1A.1165s0040, SapurV1A.0339s0020, SapurV1A.1011s0050, SapurV1A.2426s0010, SapurV1A.3355s0010, SapurV1A.1732s0060, SapurV1A.0085s0350, SapurV1A.3074s0010, SapurV1A.0340s0100, SapurV1A.1278s0050, SapurV1A.0407s0220, SapurV1A.0021s0950, SapurV1A.2327s0020, SapurV1A.0836s0040, SapurV1A.0079s0470, SapurV1A.0551s0050, SapurV1A.0721s0040, SapurV1A.0003s0510,
SapurV1A.1044s0050, SapurV1A.0333s0310, SapurV1A.0125s0560, SapurV1A.0079s0270, SapurV1A.0399s0230, SapurV1A.0011s0840, SapurV1A.0024s0840, SapurV1A.0064s0080, SapurV1A.0626s0250, SapurV1A.0784s0080, SapurV1A.0657s0070, SapurV1A.0530s0100, SapurV1A.0749s0110, SapurV1A.0041s0610, SapurV1A.0279s0060, SapurV1A.0021s0730, SapurV1A.0019s1090, SapurV1A.0005s0230, SapurV1A.0823s0020, SapurV1A.0116s0060, SapurV1A.0480s0110, SapurV1A.0295s0100, SapurV1A.0084s0470, SapurV1A.0314s0070, SapurV1A.0731s0160,
SapurV1A.0279s0300, SapurV1A.0482s0170, SapurV1A.0008s1070, SapurV1A.0509s0080, SapurV1A.0629s0120, SapurV1A.0262s0310, SapurV1A.0066s0300, SapurV1A.0595s0160, SapurV1A.0352s0110, SapurV1A.0493s0270, SapurV1A.0029s0590, SapurV1A.1787s0010, SapurV1A.0262s0280, SapurV1A.0340s0250, SapurV1A.0767s0030, SapurV1A.0070s0180, SapurV1A.0235s0180, SapurV1A.2443s0020, SapurV1A.0607s0220, SapurV1A.0354s0270, SapurV1A.3067s0010, SapurV1A.1221s0110, SapurV1A.0126s0350, SapurV1A.0958s0100, SapurV1A.0620s0070,
SapurV1A.1229s0060, SapurV1A.0557s0120, SapurV1A.0216s0100, SapurV1A.0664s0130, SapurV1A.1744s0030, SapurV1A.0557s0310, SapurV1A.0363s0090, SapurV1A.0074s0120, SapurV1A.1568s0100, SapurV1A.1361s0110, SapurV1A.0102s0210, SapurV1A.0250s0360, SapurV1A.0169s0040, SapurV1A.0061s0040, SapurV1A.0577s0050, SapurV1A.0056s0260, SapurV1A.0327s0140, SapurV1A.0971s0070, SapurV1A.0356s0150, SapurV1A.0500s0080, SapurV1A.3481s0010, SapurV1A.0909s0010, SapurV1A.0004s1050, SapurV1A.0033s0170, SapurV1A.0430s0100,
SapurV1A.0085s0460, SapurV1A.0216s0160, SapurV1A.0011s0310, SapurV1A.0005s0170, SapurV1A.0294s0020, SapurV1A.0013s0820, SapurV1A.0174s0200, SapurV1A.1759s0050, SapurV1A.0436s0140, SapurV1A.0095s0450, SapurV1A.0956s0050, SapurV1A.4115s0010, SapurV1A.0537s0070, SapurV1A.0023s0780, SapurV1A.0013s0840, SapurV1A.1005s0030, SapurV1A.0345s0180, SapurV1A.1355s0150, SapurV1A.0400s0170, SapurV1A.0814s0010, SapurV1A.0106s0090, SapurV1A.1995s0020, SapurV1A.0285s0210, SapurV1A.0020s0050, SapurV1A.0039s0690,
SapurV1A.1333s0020, SapurV1A.1009s0090, SapurV1A.1243s0060, SapurV1A.0872s0010, SapurV1A.0465s0220, SapurV1A.0027s0880, SapurV1A.0014s0450, SapurV1A.0036s1000, SapurV1A.0063s0360, SapurV1A.0554s0270, SapurV1A.2774s0010, SapurV1A.0747s0080, SapurV1A.0128s0220, SapurV1A.0845s0090, SapurV1A.4752s0020, SapurV1A.1240s0040, SapurV1A.1360s0120, SapurV1A.0778s0030, SapurV1A.3026s0020, SapurV1A.0077s0560, SapurV1A.0093s0600, SapurV1A.0550s0140, SapurV1A.0364s0160, SapurV1A.0205s0340, SapurV1A.0001s2920,
SapurV1A.0837s0060, SapurV1A.3462s0010, SapurV1A.0249s0220, SapurV1A.0023s0200, SapurV1A.0810s0160, SapurV1A.3362s0010, SapurV1A.0588s0100, SapurV1A.0733s0090, SapurV1A.0270s0290, SapurV1A.1617s0060, SapurV1A.0671s0080, SapurV1A.0310s0210, SapurV1A.0621s0160, SapurV1A.3294s0020, SapurV1A.0550s0180, SapurV1A.0452s0080, SapurV1A.0106s0460, SapurV1A.1154s0070, SapurV1A.0325s0190, SapurV1A.0726s0110, SapurV1A.0014s0180, SapurV1A.0404s0060, SapurV1A.0770s0070, SapurV1A.0509s0070, SapurV1A.0896s0090,
SapurV1A.0643s0230, SapurV1A.3852s0010, SapurV1A.2062s0030, SapurV1A.0054s0330, SapurV1A.0065s0010, SapurV1A.0127s0230, SapurV1A.0429s0180, SapurV1A.0649s0140, SapurV1A.1297s0030, SapurV1A.1895s0020, SapurV1A.1149s0050, SapurV1A.0359s0150, SapurV1A.3505s0010, SapurV1A.0486s0070, SapurV1A.0242s0040, SapurV1A.3176s0010, SapurV1A.0036s0400, SapurV1A.0095s0230, SapurV1A.2286s0020, SapurV1A.0021s0670, SapurV1A.0092s0450, SapurV1A.0529s0010, SapurV1A.0082s0290, SapurV1A.0359s0200, SapurV1A.0072s0130,
SapurV1A.0805s0080, SapurV1A.0035s0170, SapurV1A.0106s0170, SapurV1A.0554s0080, SapurV1A.0125s0250, SapurV1A.1601s0040, SapurV1A.0722s0170, SapurV1A.0174s0180, SapurV1A.1374s0030, SapurV1A.0082s0280, SapurV1A.1249s0100, SapurV1A.0231s0160, SapurV1A.1734s0020, SapurV1A.0074s0090, SapurV1A.2641s0040, SapurV1A.0576s0060, SapurV1A.0174s0040, SapurV1A.0068s0410, SapurV1A.0009s0800, SapurV1A.0469s0130, SapurV1A.1482s0050, SapurV1A.6102s0010, SapurV1A.0091s0270, SapurV1A.1391s0090, SapurV1A.0569s0170,
SapurV1A.0229s0170, SapurV1A.3517s0030, SapurV1A.0093s0060, SapurV1A.1723s0030, SapurV1A.2240s0010, SapurV1A.0001s1540, SapurV1A.5211s0010, SapurV1A.1519s0020, SapurV1A.1477s0030, SapurV1A.0035s0090, SapurV1A.4260s0020, SapurV1A.0039s0360, SapurV1A.1253s0130, SapurV1A.1105s0130, SapurV1A.0391s0040, SapurV1A.1210s0090, SapurV1A.1016s0020, SapurV1A.0004s0150, SapurV1A.0487s0170, SapurV1A.1028s0030, SapurV1A.0615s0070, SapurV1A.0180s0340, SapurV1A.0240s0080, SapurV1A.0825s0080, SapurV1A.1138s0080,
SapurV1A.2066s0010, SapurV1A.0076s0100, SapurV1A.1199s0020, SapurV1A.0106s0420, SapurV1A.0149s0290, SapurV1A.0004s0020, SapurV1A.1518s0030, SapurV1A.0128s0010, SapurV1A.0405s0090, SapurV1A.0307s0180, SapurV1A.0063s0110, SapurV1A.0002s1180, SapurV1A.5124s0010, SapurV1A.0356s0180, SapurV1A.0952s0030, SapurV1A.0185s0280, SapurV1A.0087s0160, SapurV1A.0150s0040, SapurV1A.0094s0270, SapurV1A.1496s0020, SapurV1A.0173s0290, SapurV1A.0024s0890, SapurV1A.0045s0070, SapurV1A.0166s0210, SapurV1A.0002s1250,
SapurV1A.0004s0360, SapurV1A.3021s0010, SapurV1A.0842s0110, SapurV1A.1196s0070, SapurV1A.0131s0040, SapurV1A.0017s0910, SapurV1A.0383s0060, SapurV1A.0061s0320, SapurV1A.0962s0010, SapurV1A.0297s0010, SapurV1A.0550s0280, SapurV1A.0033s0060, SapurV1A.0561s0220, SapurV1A.0811s0080, SapurV1A.0262s0150, SapurV1A.0243s0070, SapurV1A.2934s0020, SapurV1A.0120s0220, SapurV1A.0152s0190, SapurV1A.0770s0080, SapurV1A.0088s0460, SapurV1A.0557s0090, SapurV1A.0294s0080, SapurV1A.0008s0400, SapurV1A.0162s0130,
SapurV1A.0356s0130, SapurV1A.0149s0430, SapurV1A.1638s0090, SapurV1A.0407s0060, SapurV1A.0454s0090, SapurV1A.0506s0190, SapurV1A.0007s0730, SapurV1A.0469s0010, SapurV1A.0014s1090, SapurV1A.2333s0040, SapurV1A.0430s0110, SapurV1A.0066s0540, SapurV1A.0535s0030, SapurV1A.0109s0020, SapurV1A.0321s0030, SapurV1A.0153s0380, SapurV1A.0010s0130, SapurV1A.0365s0020, SapurV1A.4912s0020, SapurV1A.0354s0060, SapurV1A.0086s0600, SapurV1A.0640s0090, SapurV1A.0344s0020, SapurV1A.0423s0250, SapurV1A.1528s0020,
SapurV1A.5148s0010, SapurV1A.0754s0030, SapurV1A.0557s0290, SapurV1A.0660s0040, SapurV1A.0851s0090, SapurV1A.0518s0230, SapurV1A.1573s0070, SapurV1A.0236s0210, SapurV1A.0183s0160, SapurV1A.0453s0010, SapurV1A.0822s0110, SapurV1A.0077s0580, SapurV1A.0544s0260, SapurV1A.1568s0060, SapurV1A.0077s0100, SapurV1A.0325s0050, SapurV1A.0007s0060, SapurV1A.0111s0340, SapurV1A.0854s0060, SapurV1A.0347s0240, SapurV1A.1347s0030, SapurV1A.1982s0020, SapurV1A.0583s0100, SapurV1A.1142s0040, SapurV1A.0120s0270,
SapurV1A.1839s0040, SapurV1A.0035s0060, SapurV1A.0477s0140, SapurV1A.0085s0310, SapurV1A.0176s0050, SapurV1A.0417s0250, SapurV1A.0302s0020, SapurV1A.0136s0460, SapurV1A.1304s0030, SapurV1A.0285s0060, SapurV1A.0319s0040, SapurV1A.0010s1210, SapurV1A.1164s0020, SapurV1A.0572s0030, SapurV1A.4120s0010, SapurV1A.0216s0370, SapurV1A.5331s0010, SapurV1A.0001s1070, SapurV1A.0243s0460, SapurV1A.0802s0120, SapurV1A.1256s0040, SapurV1A.0030s0090, SapurV1A.0077s0510, SapurV1A.0165s0180, SapurV1A.0367s0140,
SapurV1A.1218s0070, SapurV1A.4828s0010, SapurV1A.0191s0040, SapurV1A.0075s0180, SapurV1A.2306s0020, SapurV1A.0766s0090, SapurV1A.0071s0020, SapurV1A.3362s0020, SapurV1A.0058s0610, SapurV1A.1221s0040, SapurV1A.0410s0180, SapurV1A.0974s0110, SapurV1A.0425s0190, SapurV1A.2003s0070, SapurV1A.0960s0090, SapurV1A.0200s0260, SapurV1A.0155s0280, SapurV1A.0450s0100, SapurV1A.1386s0050, SapurV1A.2327s0010, SapurV1A.0838s0060, SapurV1A.3746s0010, SapurV1A.0173s0010, SapurV1A.2016s0020, SapurV1A.0089s0600,
SapurV1A.1399s0020, SapurV1A.0054s0050, SapurV1A.0012s0100, SapurV1A.0360s0170, SapurV1A.0264s0480, SapurV1A.0351s0020, SapurV1A.0052s0140, SapurV1A.0123s0160, SapurV1A.0806s0060, SapurV1A.0399s0130, SapurV1A.1055s0070, SapurV1A.0264s0030, SapurV1A.0769s0090, SapurV1A.2722s0040, SapurV1A.0255s0150, SapurV1A.0646s0060, SapurV1A.1729s0050, SapurV1A.1147s0020, SapurV1A.0925s0130, SapurV1A.0690s0200, SapurV1A.0394s0050, SapurV1A.0073s0330, SapurV1A.0718s0010, SapurV1A.0346s0020, SapurV1A.1227s0010,
SapurV1A.2159s0010, SapurV1A.0507s0020, SapurV1A.0074s0150, SapurV1A.0351s0200, SapurV1A.0208s0070, SapurV1A.0010s0170, SapurV1A.2444s0030, SapurV1A.0338s0270, SapurV1A.6247s0010, SapurV1A.2841s0020, SapurV1A.3406s0030, SapurV1A.0294s0240, SapurV1A.3069s0020, SapurV1A.1130s0100, SapurV1A.0103s0110, SapurV1A.2555s0020, SapurV1A.0924s0010, SapurV1A.0480s0100, SapurV1A.0840s0020, SapurV1A.0822s0070, SapurV1A.0240s0050, SapurV1A.0226s0360, SapurV1A.1173s0100, SapurV1A.0752s0130, SapurV1A.0820s0040,
SapurV1A.0286s0110, SapurV1A.6089s0010, SapurV1A.2567s0040, SapurV1A.1464s0080, SapurV1A.5166s0010, SapurV1A.0323s0040, SapurV1A.0163s0190, SapurV1A.0206s0120, SapurV1A.0037s0590, SapurV1A.0560s0030, SapurV1A.0025s0780, SapurV1A.4199s0010, SapurV1A.0429s0110, SapurV1A.0200s0140, SapurV1A.0129s0300, SapurV1A.4388s0020, SapurV1A.0028s0190, SapurV1A.0321s0180, SapurV1A.0228s0220, SapurV1A.1964s0020, SapurV1A.0053s0400, SapurV1A.0956s0110, SapurV1A.0310s0030, SapurV1A.0719s0040, SapurV1A.0375s0020,
SapurV1A.2248s0010, SapurV1A.0219s0450, SapurV1A.1429s0060, SapurV1A.1018s0080, SapurV1A.0047s0280, SapurV1A.0008s0280, SapurV1A.0061s0240, SapurV1A.0289s0230, SapurV1A.0171s0360, SapurV1A.0059s0400, SapurV1A.1508s0040, SapurV1A.0706s0150, SapurV1A.0027s0980, SapurV1A.0269s0270, SapurV1A.0066s0200, SapurV1A.1129s0060, SapurV1A.0111s0040, SapurV1A.0132s0020, SapurV1A.0030s0080, SapurV1A.0879s0010, SapurV1A.0222s0190, SapurV1A.0949s0070, SapurV1A.0614s0130, SapurV1A.0449s0290, SapurV1A.1660s0020,
SapurV1A.0070s0050, SapurV1A.0065s0360, SapurV1A.0130s0480, SapurV1A.0136s0190, SapurV1A.0655s0160, SapurV1A.0751s0140, SapurV1A.0394s0200, SapurV1A.1506s0020, SapurV1A.0866s0040, SapurV1A.4008s0010, SapurV1A.0588s0190, SapurV1A.0263s0240, SapurV1A.0261s0260, SapurV1A.0770s0120, SapurV1A.0033s0380, SapurV1A.0042s0730, SapurV1A.0044s0390, SapurV1A.0276s0120, SapurV1A.0059s0270, SapurV1A.0855s0100, SapurV1A.1296s0080, SapurV1A.0593s0070, SapurV1A.0626s0190, SapurV1A.1068s0050, SapurV1A.0506s0140,
SapurV1A.1056s0030, SapurV1A.1030s0030, SapurV1A.1544s0090, SapurV1A.0089s0500, SapurV1A.0166s0380, SapurV1A.0029s0570, SapurV1A.1422s0020, SapurV1A.0668s0050, SapurV1A.0015s0670, SapurV1A.0039s0190, SapurV1A.1615s0080, SapurV1A.2735s0020, SapurV1A.0950s0010, SapurV1A.0911s0080, SapurV1A.0885s0030, SapurV1A.4118s0010, SapurV1A.2838s0010, SapurV1A.0354s0050, SapurV1A.0129s0530, SapurV1A.2847s0010, SapurV1A.0104s0120, SapurV1A.1165s0010, SapurV1A.0553s0080, SapurV1A.0844s0040, SapurV1A.0477s0040,
SapurV1A.0059s0460, SapurV1A.0003s0200, SapurV1A.0054s0530, SapurV1A.0139s0380, SapurV1A.0130s0500, SapurV1A.0106s0390, SapurV1A.1105s0100, SapurV1A.1577s0020, SapurV1A.2412s0030, SapurV1A.0054s0420, SapurV1A.1396s0020, SapurV1A.0107s0200, SapurV1A.0188s0540, SapurV1A.1287s0020, SapurV1A.3209s0020, SapurV1A.0272s0060, SapurV1A.0013s0350, SapurV1A.0271s0010, SapurV1A.0233s0250, SapurV1A.1240s0100, SapurV1A.4391s0010, SapurV1A.1017s0010, SapurV1A.0009s0980, SapurV1A.0160s0040, SapurV1A.0006s0090,
SapurV1A.0058s0640, SapurV1A.0074s0130, SapurV1A.0770s0130, SapurV1A.0225s0220, SapurV1A.1236s0080, SapurV1A.1164s0110, SapurV1A.0137s0220, SapurV1A.1895s0010, SapurV1A.0174s0120, SapurV1A.0144s0090, SapurV1A.1292s0010, SapurV1A.0241s0060, SapurV1A.1810s0030, SapurV1A.2860s0030, SapurV1A.0529s0030, SapurV1A.0514s0200, SapurV1A.1081s0060, SapurV1A.2778s0010, SapurV1A.1375s0040, SapurV1A.0113s0130, SapurV1A.0029s0670, SapurV1A.0268s0200, SapurV1A.0070s0900, SapurV1A.0688s0010, SapurV1A.0225s0230,
SapurV1A.0554s0290, SapurV1A.1289s0030, SapurV1A.0072s0450, SapurV1A.5545s0010, SapurV1A.0892s0030, SapurV1A.0012s0380, SapurV1A.0921s0030, SapurV1A.0324s0170, SapurV1A.1030s0010, SapurV1A.0037s0390, SapurV1A.0004s0630, SapurV1A.0470s0240, SapurV1A.0082s0470, SapurV1A.0216s0330, SapurV1A.0147s0160, SapurV1A.0449s0040, SapurV1A.0958s0090, SapurV1A.0087s0220, SapurV1A.0667s0210, SapurV1A.2176s0020, SapurV1A.0576s0040, SapurV1A.0137s0090, SapurV1A.0056s0220, SapurV1A.2144s0010, SapurV1A.0373s0130,
SapurV1A.0021s0080, SapurV1A.0379s0170, SapurV1A.0036s0680, SapurV1A.0204s0090, SapurV1A.0012s0210, SapurV1A.0910s0030, SapurV1A.0477s0070, SapurV1A.1085s0090, SapurV1A.0691s0030, SapurV1A.0451s0260, SapurV1A.0002s0360, SapurV1A.0198s0030, SapurV1A.0653s0030, SapurV1A.1951s0040, SapurV1A.0492s0110, SapurV1A.0133s0420, SapurV1A.1979s0010, SapurV1A.6297s0010, SapurV1A.2617s0010, SapurV1A.0001s0990
